Endocytosis - Argiope bruennichi (wasp spider)
KEGG pathway abru04144
Organism: Argiope bruennichi (wasp spider) (Eukaryotes > Animals > other Arthropods > Chelicerates)
Derived from the reference map by orthology, which does not show that the pathway is active here.
Class: Cellular Processes > Transport and catabolism

Interactions and regulation (reference wiring, genes placed by orthology)
  Key: -> activation, -| inhibition, => induced expression, =| repressed expression, --- binding, -+- dissociation, ..> indirect effect, -/- lost interaction, ... state change.
  babo/129983793 [TGFBR1] phosphorylates Smox
  the complex of cindr + EndoA/EndoB + Cbl --- 129968490 [EGFR]/129974995 [EGFR]/129981293 [FGFR2]
  the complex of lqf/129960049 [EPN] + Eps-15 --- 129968490 [EGFR]/129974995 [EGFR]/129981293 [FGFR2]
  Cbl group (Cbl, Nedd4, elgi, Smurf, Su(dx), 129966756 [RNF41]) ubiquitinates 129968490 [EGFR]/129974995 [EGFR]/129981293 [FGFR2]
  Src64B phosphorylates 129960293 [CAV1] group (129960293 [CAV1], 129960973 [CAV1], 129966715 [CAV3], 129971275 [CAV3])
  Vps45 --- Rbsn-5
  Rbsn-5 --- 129956955 [EHD1]/129958546 [EHD1]
  129956955 [EHD1]/129958546 [EHD1] --- Rip11
  Rip11 --- Rab11
  Vps60 --- Vps4/129963825 [VPS4]
  Vps4/129963825 [VPS4] --- Vta1
  129967123 [CHMP7] --- shrb
  shrb --- ALiX
  Chmp1/129959984 [CHMP1] --- the complex of Vps4/129963825 [VPS4] + Vta1; Vps2/CHMP2B
  Hrs --- Stam/129958927 [STAM]

Genes
  129984020: ADP-ribosylation factor 6-like [K07941]
  129988741: ADP-ribosylation factor 6 [K07941]
  129988698: phosphatidylinositol 5-phosphate 4-kinase type-2 alpha-like isoform X1 [K00889; EC 2.7.1.68]
  129961081: phosphatidylinositol 4-phosphate 5-kinase type-1 alpha-like isoform X1 [K00889; EC 2.7.1.68]
  129976069: phosphatidylinositol 4-phosphate 5-kinase type-1 alpha-like [K00889; EC 2.7.1.68]
  129980992: phosphatidylinositol 5-phosphate 4-kinase type-2 alpha-like [K00889; EC 2.7.1.68]
  129968222: phospholipase D1-like [K01115; EC 3.1.4.4]
  Pld (129969035): phospholipase D1-like isoform X1 [K01115; EC 3.1.4.4]
  129966090: dynamin-like [K01528; EC 3.6.5.5]
  129981936: dynamin-like isoform X1 [K01528; EC 3.6.5.5]
  129988102: dynamin-1-like [K01528; EC 3.6.5.5]
  129988104: dynamin-2-like [K01528; EC 3.6.5.5]
  129963904: dynamin-like isoform X1 [K01528; EC 3.6.5.5]
  Chc (129965531): clathrin heavy chain 1-like isoform X1 [K04646]
  129966254: AP-2 complex subunit alpha-2-like [K11824]
  AP-2alpha (129961098): AP-2 complex subunit alpha-2-like [K11824]
  AP-2mu (129964011): AP-2 complex subunit mu [K11826]
  AP-2sigma (129984846): AP-2 complex subunit sigma [K11827]
  129983793: TGF-beta receptor type-1-like isoform X1 [K04674; EC 2.7.11.30]
  babo (129988079): TGF-beta receptor type-1-like isoform X1 [K04674; EC 2.7.11.30]
  Sara (129959627): zinc finger FYVE domain-containing protein 9-like isoform X1 [K04679]
  Smox (129960158): mothers against decapentaplegic homolog 3-like [K23605]
  129968490: epidermal growth factor receptor-like isoform X1 [K04361; EC 2.7.10.1]
  129974995: epidermal growth factor receptor-like [K04361; EC 2.7.10.1]
  129981293: fibroblast growth factor receptor 2-like isoform X1 [K05093; EC 2.7.10.1]
  Cbl (129984003): E3 ubiquitin-protein ligase CBL-B-like [K04707; EC 2.3.2.27]
  cindr (129981590): CD2-associated protein-like isoform X1 [K12470]
  EndoA (129963436): endophilin-A-like isoform X1 [K11247]
  EndoB (129984105): endophilin-B1-like [K11248]
  129960540: amphiphysin-like [K12562]
  Amph (129960810): amphiphysin-like [K12562]
  129960049: epsin-2-like [K12471]
  lqf (129980915): epsin-2-like [K12471]
  Eps-15 (129968811): epidermal growth factor receptor substrate 15-like 1 isoform X1 [K12472]
  129963028: spartin-like isoform X1 [K19366]
  Nedd4 (129968515): E3 ubiquitin-protein ligase NEDD4-like [K10591; EC 2.3.2.26]
  129966756: E3 ubiquitin-protein ligase NRDP1-like [K11981; EC 2.3.2.27]
  elgi (129958464): E3 ubiquitin-protein ligase NRDP1-like isoform X1 [K11981; EC 2.3.2.27]
  Smurf (129974980): E3 ubiquitin-protein ligase SMURF2-like isoform X1 [K04678; EC 2.3.2.26]
  Su(dx) (129962720): E3 ubiquitin-protein ligase Su(dx)-like [K05633; EC 2.3.2.26]
  129976328: low density lipoprotein receptor adapter protein 1-A-like isoform X1 [K12474]
  Gprk1 (129972307): G protein-coupled receptor kinase 1-like [K00910; EC 2.7.11.15]
  Gprk2 (129960189): G protein-coupled receptor kinase 2-like [K08291; EC 2.7.11.16]
  129965961: arrestin homolog [K04439]
  krz (129959077): arrestin red cell-like [K04439]
  Arp2 (129956884): actin-related protein 2 isoform X1 [K17260]
  Arp3 (129971151): actin-related protein 3 [K18584]
  Arpc1 (129988254): actin-related protein 2/3 complex subunit 1A-A-like [K05757]
  Arpc2 (129966740): actin-related protein 2/3 complex subunit 2-like [K05758]
  Arpc3A (129968860): actin-related protein 2/3 complex subunit 3-like [K05756]
  Arpc4 (129963359): actin-related protein 2/3 complex subunit 4 [K05755]
  Arpc5 (129958986): actin-related protein 2/3 complex subunit 5-A-like [K05754]
  129984019: heat shock protein 70 B2-like [K03283]
  129958558: heat shock protein 70 B2-like [K03283]
  129972527: heat shock cognate 71 kDa protein-like [K03283]
  129975178: heat shock protein 70 B2-like [K03283]
  129962610: heat shock protein 70 B2-like [K03283]
  129976015: heat shock protein 70 B2-like [K03283]
  129980835: heat shock protein 70 B2-like [K03283]
  129980995: heat shock protein 70 B2-like [K03283]
  129980996: heat shock protein 70 B2-like [K03283]
  129981077: heat shock protein 70 B2-like [K03283]
  129965391: heat shock protein 70 B2-like [K03283]
  Hsc70-4 (129965556): heat shock 70 kDa protein cognate 4 [K03283]
  SWIP (129958164): WASH complex subunit 4-like [K18465]
  Strump (129963024): WASH complex subunit 5-like [K18464]
  129965764: WASH complex subunit 1-like [K18461]
  CCDC53 (129963961): WASH complex subunit 3-like [K18463]
  cpa (129960115): F-actin-capping protein subunit alpha-like [K10364]
  cpb (129968486): F-actin-capping protein subunit beta [K10365]
  Vps29 (129961987): vacuolar protein sorting-associated protein 29 [K18467]
  Vps26 (129958839): vacuolar protein sorting-associated protein 26B-like [K18466]
  Vps35 (129988036): vacuolar protein sorting-associated protein 35-like [K18468]
  Snx3 (129976088): sorting nexin-12-like [K17918]
  129957094: ubiquitin carboxyl-terminal hydrolase 8-like [K11839; EC 3.4.19.12]
  129988679: STAM-binding protein-like A [K11866; EC 3.4.19.12]
  129968159: ras-related protein rab7-like [K07897; EC 3.6.5.2]
  129960538: ras-related protein rab7 [K07897; EC 3.6.5.2]
  129962832: ras-related protein Rab-7a-like [K07897; EC 3.6.5.2]
  Hrs (129965773): hepatocyte growth factor-regulated tyrosine kinase substrate-like [K12182]
  129958927: signal transducing adapter molecule 1-like [K04705]
  Stam (129975826): signal transducing adapter molecule 2-like isoform X1 [K04705]
  TSG101 (129969238): tumor susceptibility gene 101 protein-like isoform X1 [K12183]
  Vps28 (129971414): vacuolar protein sorting-associated protein 28 homolog [K12184]
  129965893: vacuolar protein sorting-associated protein 37B-like [K12185]
  129966924: vacuolar protein sorting-associated protein 37B-like [K12185]
  lsn (129971640): vacuolar-sorting protein SNF8-like [K12188]
  Vps36 (129961774): vacuolar protein-sorting-associated protein 36-like [K12190]
  Vps25 (129955197): vacuolar protein-sorting-associated protein 25-like [K12189]
  Vps20 (129955046): charged multivesicular body protein 6-A-like [K12195]
  shrb (129972548): charged multivesicular body protein 4b-like [K12194]
  Vps2 (129989227): charged multivesicular body protein 2a-like [K12191]
  CHMP2B (129984179): charged multivesicular body protein 2b-like [K12192]
  129967123: charged multivesicular body protein 7-like [K15053]
  Vps4 (129963731): vacuolar protein sorting-associated protein 4-like [K12196]
  129963825: vacuolar protein sorting-associated protein 4-like [K12196]
  Vta1 (129971227): vacuolar protein sorting-associated protein VTA1 homolog [K12199]
  129959984: charged multivesicular body protein 1a-like [K12197]
  Chmp1 (129976449): charged multivesicular body protein 1b-like [K12197]
  Vps60 (129971214): charged multivesicular body protein 5-like [K12198]
  Ist1 (129958133): IST1 homolog [K19476]
  ALiX (129971086): programmed cell death 6-interacting protein-like [K12200]
  129961693: maspardin-like [K19367]
  Lerp (129976551): cation-independent mannose-6-phosphate receptor-like isoform X1 [K06564]
  Snx1 (129971583): sorting nexin-2-like isoform X1 [K17917]
  129989104: sorting nexin-32-like [K17920]
  Snx6 (129976016): sorting nexin-6-like [K17920]
  Src64B (129962738): tyrosine-protein kinase SRK3-like isoform X1 [K05704; EC 2.7.10.2]
  129968218: uncharacterized protein LOC129968218 [K04513]
  129957287: ras-like GTP-binding protein O-RHO [K04513]
  129988210: rho-related GTP-binding protein RhoE-like [K04513]
  129963215: rho-related GTP-binding protein RhoA-B-like [K04513]
  129963867: ras-like GTP-binding protein rhoA [K04513]
  Rho1 (129981222): ras-like GTP-binding protein Rho1 [K04513]
  129969698: folate receptor alpha-like [K13649]
  129960293: caveolin-1-like [K06278]
  129960973: caveolin-3-like [K06278]
  129966715: caveolin-3-like isoform X1 [K12959]
  129971275: caveolin-2-like [K12959]
  129989455: early endosome antigen 1-like isoform X1 [K12478]
  Rab5 (129967138): ras-related protein Rab-5B-like [K07888]
  129961059: rab GTPase-binding effector protein 1-like isoform X1 [K12480]
  Rbsn-5 (129963298): rabenosyn-5-like isoform X1 [K12481]
  129971341: RUN and FYVE domain-containing protein 2-like isoform X1 [K12482]
  129956955: EH domain-containing protein 1-like [K12483]
  129958546: EH domain-containing protein 1-like [K12483]
  Vps45 (129966784): vacuolar protein sorting-associated protein 45-like [K12479]
  129981617: ras-related protein Rab-22A-like [K07891]
  Rab10 (129962584): ras-related protein Rab-10-like [K07903]
  Rab8 (129966726): ras-related protein Rab-8A-like [K07901]
  129965817: ras-related protein Rab-35-like [K07876]
  129961898: ras-related protein Rab-35-like [K07876]
  129965392: ras-related protein Rab-13-like isoform X1 [K07876]
  Rab11 (129961695): ras-related protein Rab-11A-like [K07905]
  Rip11 (129975867): rab11 family-interacting protein 1-like [K12484]
  129963135: kinesin heavy chain-like isoform X1 [K10396; EC 5.6.1.3]
  129963884: kinesin heavy chain-like [K10396; EC 5.6.1.3]
  129981191: rab11 family-interacting protein 4B-like isoform X1 [K12485]
  129966081: partitioning defective 3 homolog isoform X1 [K04237]
  129957042: partitioning defective 3 homolog isoform X1 [K04237]
  par-6 (129987881): partitioning defective 6 homolog gamma-like [K06093]
  aPKC (129968960): atypical protein kinase C-like [K06069; EC 2.7.11.13]
  Cdc42 (129987906): cdc42 homolog isoform X1 [K04393]
  129988233: cdc42 homolog [K04393]
  129988464: cdc42 homolog [K04393]
  129989102: cell division control protein 42 homolog [K04393]
  129958286: stromal membrane-associated protein 1-like isoform X1 [K12486]
  Asap (129983822): arfGAP with SH3 domain, ANK repeat and PH domain-containing protein-like isoform X1 [K12488]
  CenG1A (129960096): centaurin-gamma-1A-like isoform X1 [K12491]
  ArfGAP1 (129972210): ADP-ribosylation factor GTPase-activating protein 1-like isoform X1 [K12492]
  ArfGAP3 (129968659): ADP-ribosylation factor GTPase-activating protein 2-like isoform X1 [K12493]
  129959547: PH and SEC7 domain-containing protein-like [K12494]
  129981555: PH and SEC7 domain-containing protein-like isoform X1 [K12494]
  siz (129968508): IQ motif and SEC7 domain-containing protein 1-like isoform X1 [K12495]
  step (129989224): cytohesin-1-like isoform X1 [K18441]
  Sec71 (129963040): brefeldin A-inhibited guanine nucleotide-exchange protein 1-like [K18442]
  garz (129988054): Golgi-specific brefeldin A-resistance guanine nucleotide exchange factor 1-like isoform X1 [K18443]
  129965682: ADP-ribosylation factor 1 [K07937]
  Arf102F (129988442): ADP-ribosylation factor 4 [K07939]
